Phytohormone action > abscisic acid > perception and signalling > receptor activities > cytoplasm-localized receptor complex > receptor component PYL/RCAR
Cucumis sativus, MapMan bin assignment (MapMan store resource 536)

Identifier: 11.1.2.1.1.1
Parent bin: Phytohormone action > abscisic acid > perception and signalling > receptor activities > cytoplasm-localized receptor complex

Genes assigned to this bin (12):
- csav3_1g033290
- csav3_3g001740
- csav3_3g008140
- csav3_3g022000
- csav3_3g033450
- csav3_3g049190
- csav3_4g026530
- csav3_4g035560
- csav3_5g000620
- csav3_5g010560
- csav3_6g001990
- csav3_7g025250
